LPS core biosynthesis in Lysobacter concretionis Ko07 = DSM 16239

Class: Bacterial outer membrane biogenesis. Proteins placed by automatic annotation (unreviewed entries).

Member: 3-deoxy-D-manno-octulosonic acid kinase (EC 2.7.1.166). Genes: kdkA (N792_04980, A0A0A0ETH3)
  an alpha-Kdo-(2->6)-lipid IVA + ATP = a 4-O-phospho-alpha-Kdo-(2->6)-lipid IVA + ADP + H(+) [RHEA:74271]
